Pathway: Polyketide sugar unit biosynthesis - Pedobacter mucosus
KEGG pathway pmuo00523
Organism: Pedobacter mucosus (Prokaryotes > Bacteria > Bacteroidota > Pedobacter)
Genes are placed on KEGG's reference pathway by orthology. The organism may not use every step.
Class: Metabolism > Metabolism of terpenoids and polyketides

dTDP-L-Rha biosynthesis, Glc-1P => dTDP-L-Rha (module M00793, complete in this genome)
1. D-Glucose 1-phosphate => dTDP-glucose. dTTP + D-Glucose 1-phosphate <=> Diphosphate + dTDP-glucose (R02328, EC 2.7.7.24). Catalysed by glucose-1-phosphate thymidylyltransferase: rfbA (LOK61_16130).
2. dTDP-glucose => dTDP-4-oxo-6-deoxy-D-glucose. dTDP-glucose <=> dTDP-4-oxo-6-deoxy-D-glucose + H2O (R06513, EC 4.2.1.46). Catalysed by dTDP-glucose 4,6-dehydratase: rfbB (LOK61_16145), LOK61_20690.
3. dTDP-4-oxo-6-deoxy-D-glucose <=> dTDP-4-dehydro-beta-L-rhamnose (R06514, EC 5.1.3.13). Catalysed by dTDP-4-dehydrorhamnose 3,5-epimerase: rfbC (LOK61_10715), rfbC (LOK61_16140).
4. dTDP-4-dehydro-beta-L-rhamnose => dTDP-L-rhamnose. dTDP-L-rhamnose + NADP+ <=> dTDP-4-dehydro-beta-L-rhamnose + NADPH + H+ (R02777, EC 1.1.1.133). Catalysed by dTDP-4-dehydrorhamnose reductase: LOK61_16100, rfbD (LOK61_16135).

Modules complete in this genome
dTDP-L-Rha biosynthesis, Glc-1P => dTDP-L-Rha (M00793)
